Ligases: forming carbon-oxygen bonds (EC 6.1) in the metabolic network rhea_LACPL of Lactiplantibacillus plantarum (strain ATCC BAA-793 / NCIMB 8826 / WCFS1) (Lactobacillus plantarum)

- tyrosine--tRNA ligase: tRNA(Tyr) + ATP + L-tyrosine <=> diphosphate + AMP + L-Tyrosyl-tRNA(Tyr) [generic compartment 1]. Genes: lp_2807. EC 6.1.1.1
- valine--tRNA ligase: tRNA(Val) + L-valine + ATP <=> diphosphate + AMP + L-Valyl-tRNA(Val) [generic compartment 1]. Genes: lp_2322. EC 6.1.1.9
- isoleucine--tRNA ligase: tRNA(Ile) + L-isoleucine + ATP <=> diphosphate + AMP + L-Isoleucyl-tRNA(Ile) [generic compartment 1]. Genes: ileS. EC 6.1.1.5
- asparagine--tRNA ligase: tRNA(Asn) + L-asparagine + ATP <=> diphosphate + AMP + L-Asparaginyl-tRNA(Asn) [generic compartment 1]. Genes: asnS1 or asnS2. EC 6.1.1.22
- leucine--tRNA ligase: tRNA(Leu) + L-leucine + ATP <=> diphosphate + AMP + L-Leucyl-tRNA(Leu) [generic compartment 1]. Genes: leuS. EC 6.1.1.4
- serine--tRNA ligase: tRNA(Ser) + ATP + L-serine <=> L-seryl-tRNA(Ser) + diphosphate + AMP [generic compartment 1]. Genes: lp_0501 or lp_1012. EC 6.1.1.11
- alanine--tRNA ligase: tRNA(Ala) + L-alanine + ATP <=> diphosphate + AMP + L-Alanyl-tRNA(Ala) [generic compartment 1]. Genes: alaS. EC 6.1.1.7
- methionine--tRNA ligase: tRNA(Met) + ATP + L-methionine <=> diphosphate + AMP + L-Methionyl-tRNA (Met) [generic compartment 1]. Genes: lp_0454. EC 6.1.1.10
- proline--tRNA ligase: tRNA(Pro) + L-proline + ATP <=> diphosphate + AMP + L-Prolyl-tRNA(Pro) [generic compartment 1]. Genes: lp_2048. EC 6.1.1.15
- glycine--tRNA ligase: tRNA(Gly) + ATP + glycine <=> diphosphate + AMP + Glycyl-tRNA(Gly) [generic compartment 1]. Genes: glyQ or glyS. EC 6.1.1.14
- histidine--tRNA ligase: tRNA(His) + L-histidine + ATP <=> diphosphate + AMP + L-Histidyl-tRNA(His) [generic compartment 1]. Genes: hisS. EC 6.1.1.21
- cysteine--tRNA ligase: tRNA(Cys) + ATP + L-cysteine <=> diphosphate + AMP + L-Cysteinyl-tRNA(Cys) [generic compartment 1]. Genes: cysS. EC 6.1.1.16
- phenylalanine--tRNA ligase: tRNA(Phe) + ATP + L-phenylalanine <=> diphosphate + AMP + L-Phenylalanyl-tRNA(Phe) [generic compartment 1]. Genes: lp_1558 or lp_1559. EC 6.1.1.20
- aspartate--tRNA ligase: tRNA(Asp) + L-aspartate + ATP <=> diphosphate + AMP + L-Aspartyl-tRNA(Asp) [generic compartment 1]. Genes: aspS. EC 6.1.1.12
- arginine--tRNA ligase: tRNA(Arg) + ATP + L-arginine <=> diphosphate + AMP + L-Arginyl-tRNA(Arg) [generic compartment 1]. Genes: argS. EC 6.1.1.19
- lysine--tRNA ligase: L-lysyl-tRNA(Lys) + diphosphate + AMP <=> tRNA(Lys) + L-lysine + ATP [generic compartment 1]. Genes: lp_0550. EC 6.1.1.6
- glutamate--tRNA ligase: tRNA(Glu) + ATP + L-glutamate <=> diphosphate + AMP + L-Glutamyl-tRNA(Glu) [generic compartment 1]. Genes: gltX. EC 6.1.1.17
- threonine--tRNA ligase: tRNA(Thr) + ATP + L-threonine <=> diphosphate + AMP + L-Threonyl-tRNA(Thr) [generic compartment 1]. Genes: lp_1514. EC 6.1.1.3
- serine--tRNA ligase: tRNA(Sec) + ATP + L-serine <=> L-seryl-tRNA(Sec) + diphosphate + AMP [generic compartment 1]. Genes: lp_0501 or lp_1012. EC 6.1.1.11
